Organism: Alkalimonas amylolytica. Proteins placed by automatic annotation (unreviewed entries).

Sub-pathway: L-homoserine from L-aspartate
Step 1 of 3: aspartate kinase (EC 2.7.2.4). Genes: SAMN04488051_103124 (A0A1H4B1M2)
  L-aspartate + ATP = 4-phospho-L-aspartate + ADP [RHEA:23776]
Step 1 of 3: aspartate kinase (EC 2.7.2.4); homoserine dehydrogenase (EC 1.1.1.3). Genes: SAMN04488051_101174 (A0A1H3XAY1)
  L-aspartate + ATP = 4-phospho-L-aspartate + ADP [RHEA:23776]
  L-homoserine + NAD(+) = L-aspartate 4-semialdehyde + NADH + H(+) [RHEA:15757]
  L-homoserine + NADP(+) = L-aspartate 4-semialdehyde + NADPH + H(+) [RHEA:15761]
Step 2 of 3: aspartate-semialdehyde dehydrogenase (EC 1.2.1.11). Genes: asd (SAMN04488051_10946, A0A1H4F6W5)
  L-aspartate 4-semialdehyde + phosphate + NADP(+) = 4-phospho-L-aspartate + NADPH + H(+) [RHEA:24284]
Step 3 of 3: homoserine dehydrogenase (EC 1.1.1.3). Genes: SAMN04488051_101160 (A0A1H3XBM2)
  L-homoserine + NAD(+) = L-aspartate 4-semialdehyde + NADH + H(+) [RHEA:15757]
  L-homoserine + NADP(+) = L-aspartate 4-semialdehyde + NADPH + H(+) [RHEA:15761]

Sub-pathway: O-succinyl-L-homoserine from L-homoserine
Step 1 of 1: homoserine O-succinyltransferase (EC 2.3.1.46). Genes: metAS (SAMN04488051_10659, A0A1H4DV54)
  L-homoserine + succinyl-CoA = O-succinyl-L-homoserine + CoA [RHEA:22008]

Pathway: L-methionine biosynthesis via de novo pathway (amino-acid biosynthesis) in Alkalimonas amylolytica.
